# Amer3
Organism: Mus musculus (translated from human by orthology)
Identifier: Q6NS69
Protein name: APC membrane recruitment protein 3

Regulation collected from pathway and interaction resources:
1. Binding partners, no direction known: Apc [IntAct, Lit-BM-17; PMID 24251807]